A KEGG organism pathway
Organism: Achromobacter spanius (Prokaryotes > Bacteria > Betaproteobacteria > Achromobacter)
Projected from a reference pathway through KEGG orthologs, so not all of it need apply to this organism.

Interactions and regulation (reference wiring, genes placed by orthology)
* CVS48_16295 [qseC] activates CVS48_16300 [qseB] and CVS48_00320 [kdpE] by phosphorylation.
* CVS48_16300 [qseB] induces expression of CVS48_16765 [flhD]/CVS48_19100 [flhD] and CVS48_16770 [flhC].
* CVS48_15820 [rpfF] is linked to CVS48_15815 [gmr] via cis-2-Dodecenoic acid.
* CVS48_07565 [crp]/CVS48_09965 [crp]/CVS48_15575 [crp] induces expression of CVS48_07260 [zur].

Genes
* CVS48_14725: RNA-binding protein Hfq [K03666]
* CVS48_04235: anthranilate synthase component I [K01657; EC 4.1.3.27]
* CVS48_04240: type 1 glutamine amidotransferase [K01658; EC 4.1.3.27]
* CVS48_19130: 3-deoxy-7-phosphoheptulonate synthase [K01626; EC 2.5.1.54]
* CVS48_26660: 3-deoxy-7-phosphoheptulonate synthase [K01626; EC 2.5.1.54]
* CVS48_15225: PhzF family phenazine biosynthesis protein [K06998; EC 5.3.3.17]
* CVS48_16295: two-component sensor histidine kinase [K07645; EC 2.7.13.3]
* CVS48_16300: DNA-binding response regulator [K07666]
* CVS48_16765: flagellar transcriptional regulator FlhD [K02403]
* CVS48_19100: transcriptional regulator [K02403]
* CVS48_16770: flagellar transcriptional regulator FlhC [K02402]
* CVS48_00320: two-component system response regulator KdpE [K07667]
* CVS48_08440: type VI secretion protein [K20529]
* CVS48_08435: conjugal transfer protein TraC [K20530; EC 7.4.2.8]
* CVS48_08430: hypothetical protein [K20266]
* CVS48_08410: hypothetical protein [K20531]
* CVS48_08405: type VI secretion protein [K20532]
* CVS48_08400: hypothetical protein [K20533]
* CVS48_05875: branched-chain amino acid ABC transporter substrate-binding protein [K02055]
* CVS48_05915: spermidine/putrescine ABC transporter substrate-binding protein [K02055]
* CVS48_08875: ABC transporter substrate-binding protein [K02055]
* CVS48_09495: dehydrogenase [K02055]
* CVS48_10025: ABC transporter substrate-binding protein [K02055]
* CVS48_14210: polyamine ABC transporter substrate-binding protein [K02055]
* CVS48_05860: ABC transporter permease [K02053]
* CVS48_05935: ABC transporter permease [K02053]
* CVS48_08845: ABC transporter permease [K02053]
* CVS48_09485: ABC transporter permease [K02053]
* CVS48_10015: ABC transporter permease [K02053]
* CVS48_14195: ABC transporter permease [K02053]
* CVS48_05865: ABC transporter permease [K02054]
* CVS48_05940: ABC transporter permease [K02054]
* CVS48_08855: ABC transporter permease [K02054]
* CVS48_10020: ABC transporter permease [K02054]
* CVS48_14200: ABC transporter permease [K02054]
* CVS48_05870: ABC transporter ATP-binding protein [K02052]
* CVS48_05945: Fe3+/spermidine/putrescine ABC transporter ATP-binding protein [K02052]
* CVS48_08850: Fe3+/spermidine/putrescine ABC transporter ATP-binding protein [K02052]
* CVS48_09490: spermidine/putrescine ABC transporter ATP-binding protein [K02052]
* CVS48_09990: polyamine ABC transporter ATP-binding protein [K02052]
* CVS48_01610: branched-chain amino acid ABC transporter substrate-binding protein [K01999]
* CVS48_03040: ABC transporter substrate-binding protein [K01999]
* CVS48_03390: ABC transporter substrate-binding protein [K01999]
* CVS48_03480: ABC transporter substrate-binding protein [K01999]
* CVS48_03925: ABC transporter substrate-binding protein [K01999]
* CVS48_05465: ABC transporter permease [K01999]
* CVS48_06465: ABC transporter permease [K01999]
* CVS48_07345: ethanolamine utilization protein EutN [K01999]
* CVS48_07540: ABC transporter permease [K01999]
* CVS48_08610: ABC transporter permease [K01999]
* CVS48_08760: ABC transporter substrate-binding protein [K01999]
* CVS48_08925: amino acid ABC transporter substrate-binding protein [K01999]
* CVS48_08945: amino acid ABC transporter substrate-binding protein [K01999]
* CVS48_09315: branched-chain amino acid ABC transporter substrate-binding protein [K01999]
* CVS48_09385: ABC transporter substrate-binding protein [K01999]
* CVS48_09585: ABC transporter permease [K01999]
* CVS48_09970: ABC transporter permease [K01999]
* CVS48_10250: branched-chain amino acid ABC transporter substrate-binding protein [K01999]
* CVS48_10445: amino acid ABC transporter [K01999]
* CVS48_11135: ABC transporter substrate-binding protein [K01999]
* CVS48_13510: ABC transporter permease [K01999]
* CVS48_14140: amino acid-binding protein [K01999]
* CVS48_15850: ABC transporter permease [K01999]
* CVS48_16505: ABC transporter substrate-binding protein [K01999]
* CVS48_16605: amino acid ABC transporter substrate-binding protein [K01999]
* CVS48_19205: ABC transporter permease [K01999]
* CVS48_19290: leucine ABC transporter subunit substrate-binding protein LivK [K01999]
* CVS48_19325: leucine ABC transporter subunit substrate-binding protein LivK [K01999]
* CVS48_21850: amino acid ABC transporter substrate-binding protein [K01999]
* CVS48_22325: branched-chain amino acid ABC transporter substrate-binding protein [K01999]
* CVS48_22375: branched chain amino acid ABC transporter substrate-binding protein [K01999]
* CVS48_25950: ABC transporter substrate-binding protein [K01999]
* CVS48_26765: ABC transporter permease [K01999]
* CVS48_28190: ABC transporter permease [K01999]
* CVS48_28475: ABC transporter permease [K01999]
* CVS48_28515: branched-chain amino acid ABC transporter substrate-binding protein [K01999]
* CVS48_01615: branched-chain amino acid ABC transporter permease [K01997]
* CVS48_03035: branched-chain amino acid ABC transporter permease [K01997]
* CVS48_03475: branched-chain amino acid ABC transporter permease [K01997]
* CVS48_03920: branched-chain amino acid ABC transporter permease [K01997]
* CVS48_06450: branched-chain amino acid ABC transporter permease [K01997]
* CVS48_07340: branched-chain amino acid ABC transporter permease [K01997]
* CVS48_07550: branched-chain amino acid ABC transporter permease [K01997]
* CVS48_08755: branched-chain amino acid ABC transporter permease [K01997]
* CVS48_08950: branched-chain amino acid ABC transporter permease [K01997]
* CVS48_09310: branched-chain amino acid ABC transporter permease [K01997]
* CVS48_10215: branched-chain amino acid ABC transporter permease [K01997]
* CVS48_10440: branched-chain amino acid ABC transporter permease [K01997]
* CVS48_11130: branched-chain amino acid ABC transporter permease [K01997]
* CVS48_13505: branched-chain amino acid ABC transporter permease [K01997]
* CVS48_14135: branched-chain amino acid ABC transporter permease [K01997]
* CVS48_16510: branched-chain amino acid ABC transporter permease [K01997]
* CVS48_19285: high-affinity branched-chain amino acid ABC transporter permease LivH [K01997]
* CVS48_21860: branched-chain amino acid ABC transporter permease [K01997]
* CVS48_22370: branched-chain amino acid ABC transporter permease [K01997]
* CVS48_25955: ABC transporter permease [K01997, K01998]
* CVS48_26740: branched-chain amino acid ABC transporter permease [K01997, K01998]
* CVS48_28480: branched-chain amino acid ABC transporter permease [K01997]
* CVS48_28510: branched-chain amino acid ABC transporter permease [K01997]
* CVS48_01620: metal-dependent hydrolase [K01995, K01998]
* CVS48_03030: branched-chain amino acid ABC transporter permease [K01998]
* CVS48_03470: branched-chain amino acid ABC transporter permease [K01998]
* CVS48_03915: branched-chain amino acid ABC transporter permease [K01998]
* CVS48_06445: branched-chain amino acid ABC transporter permease [K01998]
* CVS48_07335: ABC transporter [K01995, K01996, K01998]
* CVS48_07545: branched-chain amino acid ABC transporter permease [K01998]
* CVS48_08750: branched-chain amino acid ABC transporter permease [K01998]
* CVS48_08955: ABC transporter ATP-binding protein [K01995, K01998]
* CVS48_09305: branched-chain amino acid ABC transporter permease [K01998]
* CVS48_10220: branched-chain amino acid ABC transporter permease [K01998]
* CVS48_10435: branched-chain amino acid ABC transporter permease [K01998]
* CVS48_11125: branched-chain amino acid ABC transporter permease [K01998]
* CVS48_13500: branched-chain amino acid ABC transporter permease [K01998]
* CVS48_14130: branched-chain amino acid ABC transporter ATP-binding protein [K01995, K01998]
* CVS48_16515: branched-chain amino acid ABC transporter permease [K01998]
* livM (CVS48_19280): high-affinity branched-chain amino acid ABC transporter permease LivM [K01998]
* CVS48_21855: branched-chain amino acid ABC transporter permease [K01998]
* CVS48_22365: ABC transporter ATP-binding protein [K01998]
* CVS48_28485: branched-chain amino acid ABC transporter permease [K01998]
* CVS48_28505: metal-dependent hydrolase [K01995, K01998]
* CVS48_03025: ABC transporter ATP-binding protein [K01995]
* CVS48_03465: ABC transporter ATP-binding protein [K01995]
* CVS48_03910: ABC transporter ATP-binding protein [K01995]
* CVS48_06460: ABC transporter ATP-binding protein [K01995]
* CVS48_07555: ABC transporter ATP-binding protein [K01995]
* CVS48_08745: ABC transporter ATP-binding protein [K01995]
* CVS48_09300: ABC transporter ATP-binding protein [K01995]
* CVS48_10225: ABC transporter ATP-binding protein [K01995]
* CVS48_10430: ABC transporter ATP-binding protein [K01995]
* CVS48_11120: ABC transporter ATP-binding protein [K01995]
* CVS48_13495: ABC transporter ATP-binding protein [K01995]
* CVS48_16520: ABC transporter ATP-binding protein [K01995]
* livG (CVS48_19275): high-affinity branched-chain amino acid ABC transporter ATP-binding protein LivG [K01995]
* CVS48_21865: ABC transporter ATP-binding protein [K01995]
* CVS48_22360: ABC transporter ATP-binding protein [K01995]
* CVS48_25960: ABC transporter ATP-binding protein [K01995]
* CVS48_26750: ABC transporter ATP-binding protein [K01995]
* CVS48_28465: ABC transporter ATP-binding protein [K01995]
* CVS48_01625: ABC transporter ATP-binding protein [K01996]
* CVS48_03020: ABC transporter ATP-binding protein [K01996]
* CVS48_03460: ABC transporter ATP-binding protein [K01996]
* CVS48_03905: ABC transporter ATP-binding protein [K01996]
* CVS48_06455: ABC transporter ATP-binding protein [K01996]
* CVS48_07535: ABC transporter ATP-binding protein [K01996]
* livF (CVS48_08740): branched-chain amino acid ABC transporter ATP-binding protein [K01996]
* CVS48_08960: ABC transporter ATP-binding protein [K01996]
* CVS48_09295: ABC transporter ATP-binding protein [K01996]
* CVS48_10230: ABC transporter ATP-binding protein [K01996]
* CVS48_10425: ABC transporter ATP-binding protein [K01996]
* CVS48_11115: ABC transporter ATP-binding protein [K01996]
* CVS48_13490: ABC transporter ATP-binding protein [K01996]
* livF (CVS48_14125): branched-chain amino acid ABC transporter ATP-binding protein [K01996]
* livF (CVS48_16525): branched-chain amino acid ABC transporter ATP-binding protein [K01996]
* livF (CVS48_19270): branched-chain amino acid ABC transporter ATP-binding protein [K01996]
* CVS48_21845: ABC transporter ATP-binding protein [K01996]
* CVS48_22355: ABC transporter ATP-binding protein [K01996]
* CVS48_26745: ABC transporter ATP-binding protein [K01996]
* CVS48_28470: ABC transporter ATP-binding protein [K01996]
* CVS48_28500: ABC transporter ATP-binding protein [K01996]
* CVS48_10190: N-acyl homoserine lactonase family protein [K13075; EC 3.1.1.81]
* CVS48_04695: pectate lyase [K01728; EC 4.2.2.2]
* CVS48_15820: enoyl-CoA hydratase [K13816]
* CVS48_15815: cyclic di-GMP phosphodiesterase [K14051; EC 3.1.4.52]
* CVS48_01895: long-chain fatty acid--CoA ligase [K01897; EC 6.2.1.3]
* CVS48_02350: long-chain fatty acid--CoA ligase [K01897; EC 6.2.1.3]
* CVS48_07560: long-chain fatty acid--CoA ligase [K01897; EC 6.2.1.3]
* CVS48_11220: acyl-CoA synthetase [K01897; EC 6.2.1.3]
* CVS48_21840: long-chain fatty acid--CoA ligase [K01897; EC 6.2.1.3]
* CVS48_23515: long-chain fatty acid--CoA ligase [K01897; EC 6.2.1.3]
* CVS48_23880: long-chain-fatty-acid--CoA ligase [K01897; EC 6.2.1.3]
* CVS48_07565: Crp/Fnr family transcriptional regulator [K10914]
* CVS48_09965: Crp/Fnr family transcriptional regulator [K10914]
* CVS48_15575: Crp/Fnr family transcriptional regulator [K10914]
* CVS48_07260: transcriptional repressor [K09823]
* ribD (CVS48_02950): riboflavin biosynthesis protein RibD [K11752; EC 3.5.4.26, 1.1.1.193]
* CVS48_28775: efflux transporter periplasmic adaptor subunit [K18306]
* CVS48_28770: multidrug efflux protein [K18307]
* CVS48_01700: RND transporter [K18139]
* CVS48_14380: hypothetical protein [K18139]
* CVS48_16640: multidrug transporter [K18139]
* CVS48_23265: multidrug transporter [K18139]
* CVS48_23930: RND transporter [K18139]
* CVS48_00210: peptide ABC transporter [K02035]
* CVS48_01550: ABC transporter substrate-binding protein [K02035]
* CVS48_04000: transporter [K02035]
* CVS48_05330: ABC transporter substrate-binding protein [K02035]
* CVS48_06090: peptide ABC transporter substrate-binding protein [K02035]
* CVS48_10625: ABC transporter substrate-binding protein [K02035]
* CVS48_13360: peptide ABC transporter substrate-binding protein [K02035]
* CVS48_13375: peptide ABC transporter substrate-binding protein [K02035]
* CVS48_15090: peptide ABC transporter substrate-binding protein [K02035]
* CVS48_16245: ABC transporter substrate-binding protein [K02035]
* CVS48_18285: peptide ABC transporter substrate-binding protein [K02035]
* CVS48_18325: ABC transporter substrate-binding protein [K02035]
* CVS48_18645: twin-arginine translocation pathway signal [K02035]
* CVS48_20335: ABC transporter substrate-binding protein [K02035]
* CVS48_21035: ABC transporter substrate-binding protein [K02035]
* CVS48_22830: peptide ABC transporter substrate-binding protein [K02035]
* CVS48_22995: ABC transporter substrate-binding protein [K02035]
* CVS48_23670: peptide ABC transporter substrate-binding protein [K02035]
* CVS48_25355: peptide ABC transporter substrate-binding protein [K02035]
* CVS48_26320: peptide ABC transporter [K02035]
* CVS48_28120: ABC transporter substrate-binding protein [K02035]
* CVS48_28750: ABC transporter substrate-binding protein [K02035]
* CVS48_28810: peptide ABC transporter substrate-binding protein [K02035]
* CVS48_28815: peptide ABC transporter substrate-binding protein [K02035]
* CVS48_00215: ABC transporter permease [K02033]
* CVS48_01545: ABC transporter permease [K02033]
* CVS48_04010: ABC transporter permease [K02033]
* CVS48_05335: ABC transporter permease [K02033]
* CVS48_06085: ABC transporter permease [K02033]
* CVS48_10620: peptide ABC transporter [K02033]
* CVS48_13380: ABC transporter permease [K02033]
* CVS48_15085: ABC transporter permease [K02033]
* CVS48_16250: peptide ABC transporter [K02033]
* CVS48_18280: ABC transporter permease [K02033]
* CVS48_18320: ABC transporter permease [K02033]
* CVS48_18640: glutathione ABC transporter permease GsiC [K02033]
* CVS48_20340: ABC transporter permease [K02033]
* CVS48_21015: ABC transporter permease [K02033]
* CVS48_22835: ABC transporter permease [K02033]
* CVS48_22990: ABC transporter permease [K02033]
* CVS48_23665: peptide ABC transporter permease [K02033]
* CVS48_25345: peptide ABC transporter [K02033]
* CVS48_26315: ABC transporter permease [K02033]
* CVS48_28115: peptide ABC transporter [K02033]
* CVS48_28835: peptide ABC transporter [K02033]
* CVS48_00220: peptide ABC transporter permease [K02034]
* CVS48_01540: ABC transporter permease [K02034]
* CVS48_04015: peptide ABC transporter permease [K02034]
* CVS48_05340: ABC transporter permease [K02034]
* CVS48_06080: peptide ABC transporter permease [K02034]
* CVS48_10615: peptide ABC transporter permease [K02034]
* CVS48_13385: ABC transporter permease [K02034]
* CVS48_15080: ABC transporter permease [K02034]
* CVS48_16255: ABC transporter permease [K02034]
* CVS48_18275: peptide ABC transporter permease [K02034]
* CVS48_18315: ABC transporter permease [K02034]
* CVS48_18635: ABC transporter permease [K02034]
* CVS48_20345: peptide ABC transporter permease [K02034]
* CVS48_21020: peptide ABC transporter permease [K02034]
* CVS48_22840: ABC transporter permease [K02034]
* CVS48_22985: ABC transporter permease [K02034]
* CVS48_23660: peptide ABC transporter permease [K02034]
* CVS48_25350: glutathione ABC transporter permease GsiD [K02034]
* CVS48_26310: ABC transporter permease [K02034]
* CVS48_28110: peptide ABC transporter permease [K02034]
* CVS48_28830: peptide ABC transporter permease [K02034]
* dppD (CVS48_00225): dipeptide ABC transporter ATP-binding protein DppD [K02031]
* CVS48_01535: methionine ABC transporter ATP-binding protein [K02031]
* CVS48_04020: methionine ABC transporter ATP-binding protein [K02031]
* CVS48_05345: ABC transporter ATP-binding protein [K02031]
* CVS48_06075: methionine ABC transporter ATP-binding protein [K02031]
* CVS48_10610: microcin ABC transporter ATP-binding protein [K02031]
* CVS48_13390: microcin ABC transporter ATP-binding protein [K02031]
* CVS48_15075: ABC transporter ATP-binding protein [K02031]
* CVS48_16260: glutathione ABC transporter ATP-binding protein GsiA [K02031]
* CVS48_18270: ABC transporter ATP-binding protein [K02031]
* CVS48_18310: glutathione ABC transporter ATP-binding protein GsiA [K02031]
* CVS48_18630: peptide ABC transporter ATP-binding protein [K02031]
* CVS48_20350: ABC transporter ATP-binding protein [K02031]
* CVS48_21025: methionine ABC transporter ATP-binding protein [K02031]
* CVS48_22825: glutathione ABC transporter ATP-binding protein GsiA [K02031]
* dppD (CVS48_22975): dipeptide ABC transporter ATP-binding protein DppD [K02031]
* CVS48_23655: ABC transporter ATP-binding protein [K02031]
* CVS48_25365: ABC transporter ATP-binding protein [K02031]
* CVS48_26295: methionine ABC transporter ATP-binding protein [K02031]
* CVS48_28105: peptide ABC transporter ATP-binding protein [K02031]
* CVS48_28825: peptide ABC transporter ATP-binding protein [K02031]
* CVS48_00230: peptide ABC transporter ATP-binding protein [K02032]
* CVS48_01530: ABC transporter ATP-binding protein [K02032]
* CVS48_04025: ABC transporter ATP-binding protein [K02032]
* CVS48_06070: peptide ABC transporter ATP-binding protein [K02032]
* CVS48_18625: ABC transporter ATP-binding protein [K02032]
* CVS48_20355: ABC transporter ATP-binding protein [K02032]
* CVS48_21030: peptide ABC transporter ATP-binding protein [K02032]
* CVS48_22980: dipeptide/oligopeptide/nickel ABC transporter ATP-binding protein [K02032]
* CVS48_26290: ABC transporter ATP-binding protein [K02032]
* CVS48_06055: membrane protein insertase YidC [K03217]
* CVS48_06245: preprotein translocase subunit SecE [K03073]
* CVS48_29025: preprotein translocase subunit SecG [K03075]
* CVS48_06540: preprotein translocase subunit SecY [K03076]
* CVS48_13005: preprotein translocase subunit YajC [K03210]
* CVS48_02425: preprotein translocase subunit SecA [K03070; EC 7.4.2.8]
* CVS48_10980: signal recognition particle-docking protein FtsY [K03110]
* CVS48_08000: protein-export chaperone SecB [K03071]
* CVS48_09845: signal recognition particle protein [K03106; EC 3.6.5.4]
* CVS48_10985: phospholipase C, phosphocholine-specific [K01114; EC 3.1.4.3]
* CVS48_16230: phospholipase C, phosphocholine-specific [K01114; EC 3.1.4.3]
* CVS48_26195: phospholipase C, phosphocholine-specific [K01114; EC 3.1.4.3]

The pathway described above: Quorum sensing - Achromobacter spanius
KEGG pathway asw02024
Class: Cellular Processes > Cellular community - prokaryotes
